Organism: Setaria italica
Source: MapMan bin assignment (PLAZA 5.0)

Subunit A (1):
Seita.9G040400

Subunit B (1):
Seita.5G048400

MapMan bin: Cell cycle organisation > organellar DNA replication > DNA gyrase complex
Identifier: 13.5.3
Parent bin: Cell cycle organisation > organellar DNA replication
Child terms with annotated genes: Cell cycle organisation > organellar DNA replication > DNA gyrase complex > subunit A (1); Cell cycle organisation > organellar DNA replication > DNA gyrase complex > subunit B (1)
